Glutamine biosynthesis in Thermosediminibacter oceani DSM 16646

Genome GCF_000144645.1 (Clostridia); 3 of 6 orthologous groups present.

- GdhA, Glutamate dehydrogenase (COG0334; EC 1.4.1.2;EC 1.4.1.4): TOCE_RS04145 (WP_013275636.1, 345 aa), TOCE_RS05990 (WP_013275998.1, 415 aa), TOCE_RS07870 (WP_013276337.1, 363 aa)
  L-glutamate + NAD(+) + H2O = 2-oxoglutarate + NH4(+) + NADH + H(+); L-glutamate + NADP(+) + H2O = 2-oxoglutarate + NH4(+) + NADPH + H(+)
- GlnA, Glutamine synthetase (COG0174; EC 6.3.1.2): TOCE_RS11140 (WP_013276928.1, 444 aa)
  L-glutamate + NH4(+) + ATP = L-glutamine + ADP + phosphate + H(+)
- GltD, NADPH-dependent glutamate synthase small chain (COG0493; EC 1.4.1.13): TOCE_RS00445 (WP_013274930.1, 849 aa), TOCE_RS01265 (WP_013275080.1, 1206 aa)
  2 L-glutamate + NADP(+) = L-glutamine + 2-oxoglutarate + NADPH + H(+)
Not found in this genome: GltB1 (COG0067), GltB2 (COG0069), GltB3 (COG0070)
